# Galactose metabolism - Paraburkholderia megapolitana
KEGG pathway pmeg00052
Organism: Paraburkholderia megapolitana (Prokaryotes > Bacteria > Betaproteobacteria > Paraburkholderia)
Projected from a reference pathway through KEGG orthologs, so not all of it need apply to this organism.
Class: Metabolism > Carbohydrate metabolism

## Galactonate degradation, De Ley-Doudoroff pathway, galactonate => glycerate-3P (module M00552, complete in this genome)
1) D-Galactonate => 2-Dehydro-3-deoxy-D-galactonate. D-Galactonate <=> 2-Dehydro-3-deoxy-D-galactonate + H2O (R03033, EC 4.2.1.6). Catalysed by galactonate dehydratase: FNZ07_08465, dgoD (FNZ07_30250).
2) 2-Dehydro-3-deoxy-D-galactonate => 2-Dehydro-3-deoxy-6-phospho-D-galactonate. ATP + 2-Dehydro-3-deoxy-D-galactonate <=> ADP + 2-Dehydro-3-deoxy-6-phospho-D-galactonate (R03387, EC 2.7.1.58). Catalysed by 2-dehydro-3-deoxygalactonokinase: FNZ07_15805.
3) 2-Dehydro-3-deoxy-6-phospho-D-galactonate => D-Glyceraldehyde 3-phosphate. 2-Dehydro-3-deoxy-6-phospho-D-galactonate <=> Pyruvate + D-Glyceraldehyde 3-phosphate (R01064, EC 4.1.2.21). Catalysed by 2-dehydro-3-deoxyphosphogalactonate aldolase: FNZ07_15810.
4) D-Glyceraldehyde 3-phosphate => 3-Phospho-D-glyceroyl phosphate. D-Glyceraldehyde 3-phosphate + Orthophosphate + NAD+ <=> 3-Phospho-D-glyceroyl phosphate + NADH + H+ (R01061, EC 1.2.1.12). Catalysed by glyceraldehyde 3-phosphate dehydrogenase (phosphorylating): gap (FNZ07_15910).
5) 3-Phospho-D-glyceroyl phosphate => 3-Phospho-D-glycerate. ATP + 3-Phospho-D-glycerate <=> ADP + 3-Phospho-D-glyceroyl phosphate (R01512, EC 2.7.2.3). Catalysed by phosphoglycerate kinase: FNZ07_29980.

## Galactose degradation, Leloir pathway, galactose => alpha-D-glucose-1P (module M00632, partly present)
1) D-Galactose <=> alpha-D-Galactose (R10619, EC 5.1.3.3). Catalysed by aldose 1-epimerase: FNZ07_14220, FNZ07_15845, FNZ07_23710.
2) alpha-D-Galactose => alpha-D-Galactose 1-phosphate. Reaction R01092. No gene is listed for this step.
3) alpha-D-Galactose 1-phosphate + UDP-glucose <=> UDP-alpha-D-galactose + D-Glucose 1-phosphate. Reaction R00955. No gene is listed for this step.
4) UDP-alpha-D-galactose <=> UDP-glucose. UDP-glucose <=> UDP-alpha-D-galactose (R00291, EC 5.1.3.2). Catalysed by UDP-glucose 4-epimerase: galE (FNZ07_18375).

## Further reactions
Galactitol => D-Tagatose. Galactitol + NAD+ <=> D-Tagatose + NADH + H+ (R02928, EC 1.1.1.16). Catalysed by galactitol 2-dehydrogenase / sorbitol dehydrogenase: FNZ07_29835.
D-Tagatose <=> D-Tagatose 6-phosphate. ATP + D-Tagatose <=> ADP + D-Tagatose 6-phosphate (R02927, EC 2.7.1.101). Catalysed by tagatose kinase: FNZ07_28865.
D-Tagatose 1,6-bisphosphate <=> Glycerone phosphate + D-Glyceraldehyde 3-phosphate (R01069, EC 4.1.2.40). Catalysed by D-tagatose-1,6-bisphosphate aldolase subunit GatZ/KbaZ: FNZ07_28860.
alpha-D-Glucose <=> alpha-D-Glucose 6-phosphate. ATP + alpha-D-Glucose <=> ADP + alpha-D-Glucose 6-phosphate (R01786, EC 2.7.1.2). Catalysed by glucokinase: FNZ07_28655.
Galactan => D-Galactose. Galactan + H2O <=> D-Galactose + Galactan (R01105, EC 3.2.1.23). Catalysed by beta-galactosidase: FNZ07_02655, FNZ07_23005.
alpha-D-Galactosyl-(1->3)-1D-myo-inositol <=> D-Galactose + myo-Inositol. alpha-D-Galactosyl-(1->3)-1D-myo-inositol + H2O <=> myo-Inositol + D-Galactose (R01194, EC 3.2.1.22). Catalysed by alpha-galactosidase: FNZ07_05100, FNZ07_11540, FNZ07_29550.
Raffinose => Sucrose. Raffinose + H2O <=> D-Galactose + Sucrose (R01103, EC 3.2.1.22). Catalysed by alpha-galactosidase: FNZ07_05100, FNZ07_11540, FNZ07_29550.
Sucrose => D-Glucose + D-Fructose. Sucrose + H2O <=> D-Fructose + D-Glucose (R00801, EC 3.2.1.20). Catalysed by alpha-glucosidase: FNZ07_09370.
Melibiose => D-Galactose + D-Glucose. Melibiose + H2O <=> D-Galactose + D-Glucose (R01101, EC 3.2.1.22). Catalysed by alpha-galactosidase: FNZ07_05100, FNZ07_11540, FNZ07_29550.
Stachyose => D-Galactose + Raffinose. Stachyose + H2O <=> Raffinose + D-Galactose (R03634, EC 3.2.1.22). Catalysed by alpha-galactosidase: FNZ07_05100, FNZ07_11540, FNZ07_29550.
D-Gal alpha 1->6D-Gal alpha 1->6D-Glucose => Melibiose + D-Galactose. D-Gal alpha 1->6D-Gal alpha 1->6D-Glucose + H2O <=> D-Galactose + Melibiose (R05549, EC 3.2.1.22). Catalysed by alpha-galactosidase: FNZ07_05100, FNZ07_11540, FNZ07_29550.
D-Glucose 1-phosphate <=> UDP-glucose. UTP + D-Glucose 1-phosphate <=> Diphosphate + UDP-glucose (R00289, EC 2.7.7.9). Catalysed by UTP--glucose-1-phosphate uridylyltransferase: galU (FNZ07_22985), galU (FNZ07_26960).
D-Glucose 1-phosphate <=> alpha-D-Glucose 6-phosphate (R00959, EC 5.4.2.2). Catalysed by phosphomannomutase / phosphoglucomutase: FNZ07_18395.
3-beta-D-Galactosyl-sn-glycerol <=> Glycerol + D-Galactose. 3-beta-D-Galactosyl-sn-glycerol + H2O <=> D-Galactose + Glycerol (R01104, EC 3.2.1.22). Catalysed by alpha-galactosidase: FNZ07_05100, FNZ07_11540, FNZ07_29550.
Epimelibiose <=> D-Mannose + D-Galactose. Epimelibiose + H2O <=> D-Mannose + D-Galactose (R01329, EC 3.2.1.22). Catalysed by alpha-galactosidase: FNZ07_05100, FNZ07_11540, FNZ07_29550.
Melibiitol <=> D-Sorbitol + D-Galactose. Melibiitol + H2O <=> D-Sorbitol + D-Galactose (R02926, EC 3.2.1.22). Catalysed by alpha-galactosidase: FNZ07_05100, FNZ07_11540, FNZ07_29550.

## Compounds on the reference map, across all species
UDP-glucose; D-Glucose; UDP-alpha-D-galactose; D-Fructose 6-phosphate; Sucrose; D-Fructose; D-Glucose 1-phosphate; Glycerone phosphate; Glycerol; D-Glyceraldehyde 3-phosphate; D-Galactose; myo-Inositol; D-Mannose; Lactose; alpha-D-Glucose; alpha-D-Galactose 1-phosphate; Raffinose; D-Glyceraldehyde; alpha-D-Glucose 6-phosphate; D-Sorbitol; D-Tagatose; D-Galactonate; alpha-D-Galactose; D-Tagatose 6-phosphate; D-Galactose 6-phosphate; N-Acetyl-D-galactosamine; 2-Dehydro-3-deoxy-D-galactonate; alpha-D-Galactosyl-(1->3)-1D-myo-inositol; 2-Dehydro-3-deoxy-6-phospho-D-galactonate; Stachyose; Galactitol; D-Galactosamine; D-Galactono-1,5-lactone; D-Galactono-1,4-lactone; UDP-alpha-D-galactofuranose; D-Tagatose 1,6-bisphosphate; Lactose 6'-phosphate; Melibiitol; Epimelibiose; 3-beta-D-Galactosyl-sn-glycerol; Melibiose; D-Gal alpha 1->6D-Gal alpha 1->6D-Glucose; Galactan; Galactitol 1-phosphate; N-Acetyl-D-galactosamine 6-phosphate; D-Galactosamine 6-phosphate

## Modules complete in this genome
Galactonate degradation, De Ley-Doudoroff pathway, galactonate => glycerate-3P (M00552)

## Related pathways
Glycolysis / Gluconeogenesis; Pentose phosphate pathway; Pentose and glucuronate interconversions; Fructose and mannose metabolism; Amino sugar and nucleotide sugar metabolism
